A KEGG organism pathway
Organism: Angustibacter sp. McL0619
The steps and any description are KEGG's general ones. This genome's genes are matched to them by orthology.
Only part of this genome's gene assignments is listed here.

[Reaction sequence 1 (genes listed for only part of it)]
1) Glycine + Lipoylprotein => [Protein]-S8-aminomethyldihydrolipoyllysine + CO2. Reaction R03425.
2) [Protein]-S8-aminomethyldihydrolipoyllysine + Tetrahydrofolate <=> Dihydrolipoylprotein + 5,10-Methylenetetrahydrofolate + Ammonia (R04125, EC 2.1.2.10). Catalysed by glycine cleavage system T protein (aminomethyltransferase): gcvT (ACPPVT_13315).
3) Dihydrolipoylprotein <=> Lipoylprotein. Dihydrolipoylprotein + NAD+ <=> Lipoylprotein + NADH + H+ (R03815, EC 1.8.1.4). Catalysed by dihydrolipoyl dehydrogenase: lpdA (ACPPVT_13330).
4) From the substrate of step 2: Glycine + Tetrahydrofolate => Ammonia + 5,10-Methylenetetrahydrofolate. Glycine + Tetrahydrofolate + NAD+ <=> 5,10-Methylenetetrahydrofolate + Ammonia + CO2 + NADH + H+ (R01221, EC 1.4.1.27). Catalysed by dihydrolipoyl dehydrogenase: lpdA; glycine cleavage system T protein (aminomethyltransferase): gcvT.

[Further reactions]
- Enzyme N6-(dihydrolipoyl)lysine <=> Enzyme N6-(lipoyl)lysine. Enzyme N6-(dihydrolipoyl)lysine + NAD+ <=> Enzyme N6-(lipoyl)lysine + NADH + H+ (R07618, EC 1.8.1.4). Catalysed by dihydrolipoyl dehydrogenase: lpdA.

The pathway described above: Lipoic acid metabolism - Angustibacter sp. McL0619
KEGG pathway angu00785
Class: Metabolism > Metabolism of cofactors and vitamins
